Organism: Scopus umbretta. Proteins placed by automatic annotation (unreviewed entries).

Sub-pathway: D-glyceraldehyde 3-phosphate and acetaldehyde from 2-deoxy-alpha-D-ribose 1-phosphate
Step 2 of 2: deoxyribose-phosphate aldolase (EC 4.1.2.4). Genes: Dera (SCOUMB_R08238, A0A7L4IC01)
  2-deoxy-D-ribose 5-phosphate = D-glyceraldehyde 3-phosphate + acetaldehyde [RHEA:12821]

Pathway: 2-deoxy-D-ribose 1-phosphate degradation (carbohydrate degradation) in Scopus umbretta.
